Pathway: O-Antigen nucleotide sugar biosynthesis - Clostridium tetani 12124569
KEGG pathway ctet00541
Organism: Clostridium tetani 12124569 (Prokaryotes > Bacteria > Clostridia > Clostridium)
Genes are placed on KEGG's reference pathway by orthology. The organism may not use every step.
Class: Metabolism > Glycan biosynthesis and metabolism

Reactions:
UDP-N-acetyl-alpha-D-glucosamine => UDP-2-acetamido-2,6-dideoxy-beta-L-arabino-hexos-4-ulose. UDP-N-acetyl-alpha-D-glucosamine <=> UDP-2-acetamido-2,6-dideoxy-beta-L-arabino-hexos-4-ulose + H2O (R09697, EC 4.2.1.115). Catalysed by UDP-N-acetylglucosamine 4,6-dehydratase: BN906_01855.
2,4-Bis(acetamido)-2,4,6-trideoxy-beta-L-altropyranose => Pseudaminic acid. 2,4-Bis(acetamido)-2,4,6-trideoxy-beta-L-altropyranose + Phosphoenolpyruvate + H2O <=> Pseudaminic acid + Orthophosphate (R09841, EC 2.5.1.97). Catalysed by pseudaminic acid synthase: BN906_01852.
UDP-N-acetyl-alpha-D-glucosamine => UDP-N-acetyl-2-amino-2-deoxy-D-glucuronate. UDP-N-acetyl-alpha-D-glucosamine + 2 NAD+ + H2O <=> UDP-N-acetyl-2-amino-2-deoxy-D-glucuronate + 2 NADH + 2 H+ (R00421, EC 1.1.1.136). Catalysed by UDP-N-acetyl-D-glucosamine dehydrogenase: BN906_02466.
UDP-N-acetyl-2-amino-2-deoxy-D-glucuronate => UDP-2-acetamido-2-deoxy-alpha-D-ribo-hex-3-uluronate. UDP-N-acetyl-2-amino-2-deoxy-D-glucuronate + NAD+ <=> UDP-2-acetamido-2-deoxy-alpha-D-ribo-hex-3-uluronate + NADH + H+ (R10140, EC 1.1.1.335). Catalysed by UDP-N-acetyl-2-amino-2-deoxyglucuronate dehydrogenase: BN906_02465.
D-Ribulose 5-phosphate <=> D-Arabinose 5-phosphate. D-Arabinose 5-phosphate <=> D-Ribulose 5-phosphate (R01530, EC 5.3.1.13). Catalysed by arabinose-5-phosphate isomerase: kpsF (BN906_00957).
UDP-N-acetyl-alpha-D-glucosamine <=> UDP-N-acetyl-D-mannosamine (R00420, EC 5.1.3.14). Catalysed by UDP-N-acetylglucosamine 2-epimerase (non-hydrolysing): BN906_00324.
D-Mannose 1-phosphate <=> GDP-mannose. GTP + D-Mannose 1-phosphate <=> Diphosphate + GDP-mannose (R00885, EC 2.7.7.13). Catalysed by mannose-1-phosphate guanylyltransferase: BN906_00273.
D-Glucose 1-phosphate <=> UDP-glucose. UTP + D-Glucose 1-phosphate <=> Diphosphate + UDP-glucose (R00289, EC 2.7.7.9). Catalysed by UTP--glucose-1-phosphate uridylyltransferase: BN906_02469.
N-Acetyl-alpha-D-glucosamine 1-phosphate => UDP-N-acetyl-alpha-D-glucosamine. UTP + N-Acetyl-alpha-D-glucosamine 1-phosphate <=> Diphosphate + UDP-N-acetyl-alpha-D-glucosamine (R00416, EC 2.7.7.23). Catalysed by bifunctional UDP-N-acetylglucosamine pyrophosphorylase / glucosamine-1-phosphate N-acetyltransferase: glmU (BN906_00170).
